A KEGG organism pathway
Organism: Roseicyclus marinus (Prokaryotes > Bacteria > Alphaproteobacteria > Roseicyclus)
Derived from the reference map by orthology, which does not show that the pathway is active here.

[Reaction sequence 1]
Step 1: Propanoyl-CoA => (S)-Methylmalonyl-CoA. ATP + Propanoyl-CoA + HCO3- <=> ADP + Orthophosphate + (S)-Methylmalonyl-CoA (R01859, EC 6.4.1.3). Catalysed by propionyl-CoA carboxylase alpha subunit: pccA (MACH21_24520); propionyl-CoA carboxylase beta subunit: pccB (MACH21_24470).
Step 2: (S)-Methylmalonyl-CoA <=> (R)-Methylmalonyl-CoA. (R)-Methylmalonyl-CoA <=> (S)-Methylmalonyl-CoA (R02765, EC 5.1.99.1). Catalysed by methylmalonyl-CoA/ethylmalonyl-CoA epimerase: MACH21_06880.
Step 3: (R)-Methylmalonyl-CoA <=> Succinyl-CoA (R00833, EC 5.4.99.2). Catalysed by methylmalonyl-CoA mutase: mcmA (MACH21_24540).

[Reaction sequence 2 (genes listed for only part of it)]
Step 1: L-Leucine <=> 4-Methyl-2-oxopentanoate. L-Leucine + 2-Oxoglutarate <=> 4-Methyl-2-oxopentanoate + L-Glutamate (R01090, EC 2.6.1.42). Catalysed by branched-chain amino acid aminotransferase: ilvE2 (MACH21_03420), ilvE1 (MACH21_33750).
Step 2: 4-Methyl-2-oxopentanoate + Enzyme N6-(lipoyl)lysine => [Dihydrolipoyllysine-residue (2-methylpropanoyl)transferase] S-(3-methylbutanoyl)dihydrolipoyllysine. Reaction R07601 then R07602. No gene is listed for this step.
Step 3: [Dihydrolipoyllysine-residue (2-methylpropanoyl)transferase] S-(3-methylbutanoyl)dihydrolipoyllysine => 3-Methylbutanoyl-CoA + Enzyme N6-(dihydrolipoyl)lysine. Reaction R04097. No gene is listed for this step.
Step 4: Enzyme N6-(dihydrolipoyl)lysine => Enzyme N6-(lipoyl)lysine. Enzyme N6-(dihydrolipoyl)lysine + NAD+ <=> Enzyme N6-(lipoyl)lysine + NADH + H+ (R07618, EC 1.8.1.4). Catalysed by dihydrolipoyl dehydrogenase: lpdA (MACH21_05140), MACH21_17480.
Step 5: From the product of step 3: 3-Methylbutanoyl-CoA => 3-Methylcrotonyl-CoA. 3-Methylbutanoyl-CoA + FAD <=> 3-Methylcrotonyl-CoA + FADH2 (R04095, EC 1.3.8.4, 1.3.8.7). Catalysed by acyl-CoA dehydrogenase: MACH21_08170, caiA (MACH21_31270); isovaleryl-CoA dehydrogenase: ivdH (MACH21_05770).
Step 6: 3-Methylcrotonyl-CoA => 3-Methylglutaconyl-CoA. ATP + 3-Methylcrotonyl-CoA + HCO3- <=> ADP + Orthophosphate + 3-Methylglutaconyl-CoA (R04138, EC 6.4.1.4). Catalysed by 3-methylcrotonyl-CoA carboxylase alpha subunit: mccA (MACH21_05810); 3-methylcrotonyl-CoA carboxylase beta subunit: mccB (MACH21_05800).
Step 7: 3-Methylglutaconyl-CoA <=> (S)-3-Hydroxy-3-methylglutaryl-CoA. (S)-3-Hydroxy-3-methylglutaryl-CoA <=> 3-Methylglutaconyl-CoA + H2O (R02085, EC 4.2.1.18). Catalysed by methylglutaconyl-CoA hydratase: MACH21_05840.
Step 8: (S)-3-Hydroxy-3-methylglutaryl-CoA => Acetoacetate. (S)-3-Hydroxy-3-methylglutaryl-CoA <=> Acetyl-CoA + Acetoacetate (R01360, EC 4.1.3.4). Catalysed by hydroxymethylglutaryl-CoA lyase: MACH21_01610, hmgL (MACH21_05830).

[Further reactions]
* (S)-2-Methylbutanoyl-CoA => 2-Methylbut-2-enoyl-CoA. (S)-2-Methylbutanoyl-CoA + Acceptor <=> 2-Methylbut-2-enoyl-CoA + Reduced acceptor (R03172, EC 1.3.8.7). Catalysed by acyl-CoA dehydrogenase: MACH21_08170, caiA.
* 2-Methylbut-2-enoyl-CoA => (2S,3S)-3-Hydroxy-2-methylbutanoyl-CoA. (2S,3S)-3-Hydroxy-2-methylbutanoyl-CoA <=> 2-Methylbut-2-enoyl-CoA + H2O (R04204, EC 4.2.1.17). Catalysed by 3-hydroxyacyl-CoA dehydrogenase / enoyl-CoA hydratase / 3-hydroxybutyryl-CoA epimerase: MACH21_09690.
* (2S,3S)-3-Hydroxy-2-methylbutanoyl-CoA <=> 2-Methylacetoacetyl-CoA. (2S,3S)-3-Hydroxy-2-methylbutanoyl-CoA + NAD+ <=> 2-Methylacetoacetyl-CoA + NADH + H+ (R04203, EC 1.1.1.35). Catalysed by 3-hydroxyacyl-CoA dehydrogenase / enoyl-CoA hydratase / 3-hydroxybutyryl-CoA epimerase: MACH21_09690.
* Acetyl-CoA <=> Acetoacetyl-CoA. 2 Acetyl-CoA <=> CoA + Acetoacetyl-CoA (R00238, EC 2.3.1.9). Catalysed by acetyl-CoA C-acetyltransferase: MACH21_02770, MACH21_09710, MACH21_30180, MACH21_32070.
* 2-Methylpropanoyl-CoA => 2-Methylprop-2-enoyl-CoA. 2-Methylpropanoyl-CoA + Acceptor <=> 2-Methylprop-2-enoyl-CoA + Reduced acceptor (R02661, EC 1.3.8.7). Catalysed by acyl-CoA dehydrogenase: MACH21_08170, caiA.
* 2-Methylprop-2-enoyl-CoA => (S)-3-Hydroxyisobutyryl-CoA. 2-Methylprop-2-enoyl-CoA + H2O <=> (S)-3-Hydroxyisobutyryl-CoA (R04224, EC 4.2.1.17). Catalysed by 3-hydroxyacyl-CoA dehydrogenase / enoyl-CoA hydratase / 3-hydroxybutyryl-CoA epimerase: MACH21_09690.
* (S)-3-Hydroxyisobutyrate <=> (S)-Methylmalonate semialdehyde. (S)-3-Hydroxyisobutyrate + NAD+ <=> (S)-Methylmalonate semialdehyde + NADH + H+ (R05066, EC 1.1.1.31). Catalysed by 3-hydroxyisobutyrate dehydrogenase: MACH21_09080, MACH21_14930, MACH21_22910.
* (S)-Methylmalonate semialdehyde => Methylmalonate. (S)-Methylmalonate semialdehyde + NAD+ + H2O <=> Methylmalonate + NADH + H+ (R03869, EC 1.2.1.3). Catalysed by aldehyde dehydrogenase (NAD+): MACH21_03010, MACH21_04580, MACH21_09090, ald_1 (MACH21_27630).
* Methylmalonate => (R)-Methylmalonyl-CoA. Methylmalonate + CoA + ATP <=> (R)-Methylmalonyl-CoA + AMP + Diphosphate (R03383, EC 6.2.1.-). Catalysed by malonyl-CoA/methylmalonyl-CoA synthetase: MACH21_16280, MACH21_31290.
* 3-Methylcrotonyl-CoA <=> 3-Hydroxyisovaleryl-CoA. 3-Hydroxyisovaleryl-CoA <=> 3-Methylcrotonyl-CoA + H2O (R04137, EC 4.2.1.17). Catalysed by 3-hydroxyacyl-CoA dehydrogenase / enoyl-CoA hydratase / 3-hydroxybutyryl-CoA epimerase: MACH21_09690.
* Acetoacetate <=> Acetoacetyl-CoA. Succinyl-CoA + Acetoacetate <=> Succinate + Acetoacetyl-CoA (R00410, EC 2.8.3.5). Catalysed by 3-oxoacid CoA-transferase subunit A: MACH21_04420, MACH21_23490; 3-oxoacid CoA-transferase subunit B: MACH21_04430, MACH21_23520.
* L-Valine <=> 3-Methyl-2-oxobutanoic acid. L-Valine + 2-Oxoglutarate <=> 3-Methyl-2-oxobutanoic acid + L-Glutamate (R01214, EC 2.6.1.42). Catalysed by branched-chain amino acid aminotransferase: ilvE2, ilvE1.
* 2-Methyl-3-oxopropanoate => Propanoyl-CoA. 2-Methyl-3-oxopropanoate + CoA + NAD+ <=> Propanoyl-CoA + CO2 + NADH + H+ (R00922, EC 1.2.1.27). Catalysed by malonate-semialdehyde dehydrogenase (acetylating) / methylmalonate-semialdehyde dehydrogenase: MACH21_14970.
* L-Isoleucine <=> (S)-3-Methyl-2-oxopentanoic acid. L-Isoleucine + 2-Oxoglutarate <=> (S)-3-Methyl-2-oxopentanoic acid + L-Glutamate (R02199, EC 2.6.1.42). Catalysed by branched-chain amino acid aminotransferase: ilvE2, ilvE1.
* L-3-Aminoisobutanoate <=> (S)-Methylmalonate semialdehyde. L-Alanine + (S)-Methylmalonate semialdehyde <=> Pyruvate + L-3-Aminoisobutanoate (R04187, EC 2.6.1.18). Catalysed by beta-alanine--pyruvate transaminase: MACH21_20550.

Name of this pathway: Valine, leucine and isoleucine degradation - Roseicyclus marinus
KEGG pathway rmai00280
Class: Metabolism > Amino acid metabolism

[Modules complete in this genome]
* Propanoyl-CoA metabolism, propanoyl-CoA => succinyl-CoA (M00741)
